Chromatin organisation > DNA methylation > ROS1-mediated DNA demethylation > ROS1-recruitment complex > transposon-derived factor HDP1
Erigeron canadensis, MapMan bin assignment (PLAZA 5.0)

Identifier: 12.5.3.2.4
Parent bin: Chromatin organisation > DNA methylation > ROS1-mediated DNA demethylation > ROS1-recruitment complex

Genes assigned to this bin (1):
- ECA238G2706
